Organism: Sphingobacterium phlebotomi. Proteins placed by automatic annotation (unreviewed entries).

Member: anhydro-N-acetylmuramic acid kinase (EC 2.7.1.170). Genes: anmK (FXV77_04530, A0A5D4HEM2)
  1,6-anhydro-N-acetyl-beta-muramate + ATP + H2O = N-acetyl-D-muramate 6-phosphate + ADP + H(+) [RHEA:24952]

Pathway: 1,6-anhydro-N-acetylmuramate degradation (amino-sugar metabolism) in Sphingobacterium phlebotomi.
